Complex: Predicted complex KHK-RAB3GAP2
Organism: Homo sapiens
Complex Portal accession: CPX-17865

Components:
- KHK (Ketohexokinase, UniProt P50053)
- RAB3GAP2 (Rab3 GTPase-activating protein non-catalytic subunit, UniProt Q9H2M9)

hu.MAP: huMAP3_07983.1
Evidence: machine learning method evidence used in automatic assertion (ECO:0008004)